Organism: Cryptococcus bacillisporus. Proteins placed by automatic annotation (unreviewed entries).

Sub-pathway: XMP from IMP
Step 1 of 1: IMP dehydrogenase (EC 1.1.1.205). Genes: IMD1 (E3P6S2)
  IMP + NAD(+) + H2O = XMP + NADH + H(+) [RHEA:11708]

Pathway: XMP biosynthesis via de novo pathway (purine metabolism) in Cryptococcus bacillisporus.
